Organism: Pseudogracilibacillus auburnensis. Proteins placed by automatic annotation (unreviewed entries).

Sub-pathway: heme O from protoheme
Step 1 of 1: heme o synthase (EC 2.5.1.141). Genes: ctaB (DFR56_104156, A0A2V3W6X2), ctaB (DFR56_10211, A0A2V3WAQ9)
  heme b + (2E,6E)-farnesyl diphosphate + H2O = Fe(II)-heme o + diphosphate [RHEA:28070]

Pathway: heme O biosynthesis (porphyrin-containing compound metabolism) in Pseudogracilibacillus auburnensis.
